Urea degradation in Paragemmobacter aquarius

Class: Nitrogen metabolism. Proteins placed by automatic annotation (unreviewed entries).

Sub-pathway: CO(2) and NH(3) from urea (urease route)
Step 1 of 1: urease (EC 3.5.1.5). Genes: ureC (HYN69_05300, A0A2S0UJK3), ureB (HYN69_05295, A0A2S0UJK6), ureA (HYN69_05285, A0A2S0UJN2)
  urea + 2 H2O + H(+) = hydrogencarbonate + 2 NH4(+) [RHEA:20557]
